Organism: Sorghum bicolor
Source: MapMan bin assignment (PLAZA 5.0)

Genes assigned to this bin (2):
- LOC8075383 (uncharacterized LOC8075383)
- LOC8055794 (uncharacterized LOC8055794)

MapMan bin: Lipid metabolism > lipid droplet-associated activities > associated factor (LDIP)
Identifier: 5.9.6
Parent bin: Lipid metabolism > lipid droplet-associated activities
